# Two-component system - Halobacterium sp. DL1
KEGG pathway hdl02020
Organism: Halobacterium sp. DL1 (Prokaryotes > Archaea > Methanobacteriota > Halobacterium)
Derived from the reference map by orthology, which does not show that the pathway is active here.
Class: Environmental Information Processing > Signal transduction

Two-component signal transduction systems enable bacteria to sense, respond, and adapt to changes in their environment or in their intracellular state. Each two-component system consists of a sensor protein-histidine kinase (HK) and a response regulator (RR). In the prototypical two-component pathway, the sensor HK phosphorylates its own conserved His residue in response to a signal(s) in the environment. Subsequently, the phosphoryl group of HK is transferred onto a specific Asp residue on the RR. The activated RR can then effect changes in cellular physiology, often by regulating gene expression. Two-component pathways thus often enable cells to sense and respond to stimuli by inducing changes in transcription.

## Interactions and regulation (reference wiring, genes placed by orthology)
- The complex of HALDL1_09165 [cheA] + HALDL1_02530 [mcp] group (HALDL1_02530 [mcp], HALDL1_08520 [mcp], HALDL1_09110 [mcp], HALDL1_11425 [mcp], HALDL1_13260 [mcp]) + HALDL1_02535 [cheW]/HALDL1_09055 [cheW]/HALDL1_09180 [cheW] activates HALDL1_09175 [cheY] and HALDL1_09170 [cheB] by phosphorylation.
- HALDL1_09170 [cheB] inhibits HALDL1_02530 [mcp] group by demethylation.
- HALDL1_09145 [cheR] activates HALDL1_02530 [mcp] group by methylation.

## Genes
- HALDL1_10435: alkaline phosphatase [K01113; EC 3.1.3.1]
- HALDL1_01910: phosphate ABC transporter substrate-binding protein [K02040]
- HALDL1_06455: phosphate ABC transporter substrate-binding protein [K02040]
- HALDL1_12915: cytochrome AA3 biosynthesis protein [K02259; EC 1.17.99.9]
- HALDL1_07325: citryl-CoA lyase [K01644; EC 4.1.3.34]
- HALDL1_12555: triphosphoribosyl-dephospho-CoA synthase [K05966; EC 2.4.2.52]
- HALDL1_15330: glutamine synthetase [K01915; EC 6.3.1.2]
- HALDL1_07960: serine--pyruvate aminotransferase [K02106]
- HALDL1_07555: 3-ketoacyl-CoA thiolase [K00626; EC 2.3.1.9]
- HALDL1_07815: 3-ketoacyl-CoA thiolase [K00626; EC 2.3.1.9]
- HALDL1_08995: 3-ketoacyl-CoA thiolase [K00626; EC 2.3.1.9]
- HALDL1_10365: acetyl-CoA acetyltransferase [K00626; EC 2.3.1.9]
- HALDL1_11435: 3-ketoacyl-CoA thiolase [K00626; EC 2.3.1.9]
- HALDL1_09145: chemotaxis protein CheR [K00575; EC 2.1.1.80]
- HALDL1_02530: histidine kinase [K03406]
- HALDL1_08520: chemotaxis protein [K03406]
- HALDL1_09110: chemotaxis protein [K03406]
- HALDL1_11425: histidine kinase [K03406]
- HALDL1_13260: chemotaxis protein [K03406]
- HALDL1_02535: chemotaxis protein CheW [K03408]
- HALDL1_09055: purine-binding chemotaxis protein cheW2 [K03408]
- HALDL1_09180: chemotaxis protein [K03408]
- HALDL1_09165: chemotaxis protein CheA [K03407; EC 2.7.13.3]
- HALDL1_09175: chemotaxis protein CheY [K03413]
- HALDL1_09170: chemotaxis protein [K03412; EC 3.1.1.61, 3.5.1.44]
- HALDL1_04605: C4-dicarboxylate ABC transporter substrate-binding protein [K11688]
- HALDL1_04610: hypothetical protein [K11689]
- HALDL1_04615: ABC transporter permease [K11690]
